# Protein homeostasis > autophagy > nucleation complexes

Organism: Elaeis guineensis
Source: MapMan bin assignment (PLAZA 5.0)

Protein homeostasis > autophagy > nucleation complexes > phosphatidylinositol 3-kinase component VPS34/PI3K (2):
- p5.00_sc00036_p0179
- p5.00_sc00063_p0012

Protein homeostasis > autophagy > nucleation complexes > regulatory component VPS30/ATG6 (1):
- p5.00_sc00024_p0013

Protein homeostasis > autophagy > nucleation complexes > regulatory kinase component VPS15 (1):
- p5.00_sc00044_p0063

Protein homeostasis > autophagy > nucleation complexes > complex-I component ATG14 (1):
- p5.00_sc00031_p0016

Protein homeostasis > autophagy > nucleation complexes > complex-II component VPS38/UVRAG (1):
p5.00_sc00003_p0446

Identifier: 19.3.2
Parent bin: Protein homeostasis > autophagy
Child terms with annotated genes: Protein homeostasis > autophagy > nucleation complexes > phosphatidylinositol 3-kinase component VPS34/PI3K (2); Protein homeostasis > autophagy > nucleation complexes > regulatory component VPS30/ATG6 (1); Protein homeostasis > autophagy > nucleation complexes > regulatory kinase component VPS15 (1); Protein homeostasis > autophagy > nucleation complexes > complex-I component ATG14 (1); Protein homeostasis > autophagy > nucleation complexes > complex-II component VPS38/UVRAG (1)
